Organism: Anthoceros agrestis
Source: MapMan bin assignment (PLAZA 5.0)

Genes assigned to this bin (1):
- AagrBONN_evm.TU.Sc2ySwM_117.2433

MapMan bin: Protein modification > phosphorylation > protein serine/threonine phosphatase superfamily > PPM/PP2C Mn/Mg-dependent phosphatase families > clade J phosphatase
Identifier: 18.4.25.2.10
Parent bin: Protein modification > phosphorylation > protein serine/threonine phosphatase superfamily > PPM/PP2C Mn/Mg-dependent phosphatase families
